Organism: Roseiflexus RS-1, genome GCF_000016665.1 (Chloroflexota); 14 of 15 orthologous groups of one pathway present.

- NuoB, NADH:ubiquinone oxidoreductase 20 kD subunit (chain B) or related Fe-S oxidoreductase (COG0377; EC 7.1.1.2): ROSERS_RS15370 (WP_011957698.1, 268 aa), ROSERS_RS18955 (WP_011958374.1, 167 aa)
  a ubiquinone + NADH + 5 H(+)(in) = a ubiquinol + NAD(+) + 4 H(+)(out)
- NuoD, NADH:ubiquinone oxidoreductase 49 kD subunit (chain D) (COG0649; EC 7.1.1.2): ROSERS_RS15380 (WP_011957700.1, 374 aa), ROSERS_RS18945 (WP_011958372.1, 417 aa)
  a ubiquinone + NADH + 5 H(+)(in) = a ubiquinol + NAD(+) + 4 H(+)(out)
- NuoK, NADH:ubiquinone oxidoreductase subunit 11 or 4L (chain K) (COG0713; EC 7.1.1.2): ROSERS_RS11510 (WP_011956958.1, 100 aa), ROSERS_RS15400 (WP_011957704.1, 108 aa)
  a ubiquinone + NADH + 5 H(+)(in) = a ubiquinol + NAD(+) + 4 H(+)(out)
- NuoA, NADH:ubiquinone oxidoreductase subunit 3 (chain A) (COG0838; EC 7.1.1.2): ROSERS_RS15365 (WP_011957697.1, 118 aa), ROSERS_RS18960 (WP_011958375.1, 118 aa)
  a ubiquinone + NADH + 5 H(+)(in) = a ubiquinol + NAD(+) + 4 H(+)(out)
- NuoJ, NADH:ubiquinone oxidoreductase subunit 6 (chain J) (COG0839; EC 7.1.1.2): ROSERS_RS11515 (WP_011956959.1, 169 aa), ROSERS_RS15395 (WP_011957703.1, 215 aa)
  a ubiquinone + NADH + 5 H(+)(in) = a ubiquinol + NAD(+) + 4 H(+)(out)
- NuoC, NADH:ubiquinone oxidoreductase 27 kD subunit (chain C) (COG0852; EC 7.1.1.2): ROSERS_RS15375 (WP_041333807.1, 189 aa), ROSERS_RS18950 (WP_011958373.1, 174 aa)
  a ubiquinone + NADH + 5 H(+)(in) = a ubiquinol + NAD(+) + 4 H(+)(out)
- NuoH, NADH:ubiquinone oxidoreductase subunit 1 (chain H) (COG1005; EC 7.1.1.2): ROSERS_RS11525 (WP_011956961.1, 391 aa), ROSERS_RS15390 (WP_011957702.1, 452 aa)
  a ubiquinone + NADH + 5 H(+)(in) = a ubiquinol + NAD(+) + 4 H(+)(out)
- NuoN, NADH:ubiquinone oxidoreductase subunit 2 (chain N) (COG1007; EC 7.1.1.2): ROSERS_RS11495 (WP_011956955.1, 498 aa), ROSERS_RS13755 (WP_011957387.1, 487 aa), ROSERS_RS15420 (WP_011957708.1, 540 aa)
  a ubiquinone + NADH + 5 H(+)(in) = a ubiquinol + NAD(+) + 4 H(+)(out)
- NuoM, NADH:ubiquinone oxidoreductase subunit 4 (chain M) (COG1008; EC 7.1.1.2): ROSERS_RS11500 (WP_011956956.1, 507 aa), ROSERS_RS15410 (WP_011957706.1, 561 aa), ROSERS_RS15415 (WP_011957707.1, 507 aa)
  a ubiquinone + NADH + 5 H(+)(in) = a ubiquinol + NAD(+) + 4 H(+)(out)
- NuoL, Membrane H+-translocase/NADH:ubiquinone oxidoreductase subunit 5 (chain L)/Multisubunit Na+/H+ antiporter, MnhA subunit (COG1009; EC 7.1.1.2): ROSERS_RS10860 (WP_011956829.1, 793 aa), ROSERS_RS11505 (WP_011956957.1, 654 aa), ROSERS_RS15405 (WP_011957705.1, 725 aa), ROSERS_RS19860 (WP_011958547.1, 528 aa)
  a ubiquinone + NADH + 5 H(+)(in) = a ubiquinol + NAD(+) + 4 H(+)(out)
- NuoG, NADH dehydrogenase/NADH:ubiquinone oxidoreductase 75 kD subunit (chain G) (COG1034; EC 7.1.1.2): ROSERS_RS18260 (WP_011958241.1, 235 aa)
  a ubiquinone + NADH + 5 H(+)(in) = a ubiquinol + NAD(+) + 4 H(+)(out)
- NuoI, Formate hydrogenlyase subunit 6/NADH:ubiquinone oxidoreductase 23 kD subunit (chain I) (COG1143; EC 7.1.1.2): ROSERS_RS06255 (WP_011955973.1, 1192 aa), ROSERS_RS07075 (WP_041334910.1, 88 aa), ROSERS_RS11520 (WP_011956960.1, 165 aa), ROSERS_RS15385 (WP_011957701.1, 440 aa)
  a ubiquinone + NADH + 5 H(+)(in) = a ubiquinol + NAD(+) + 4 H(+)(out)
- NuoF, NADH:ubiquinone oxidoreductase, NADH-binding 51 kD subunit (chain F) (COG1894; EC 7.1.1.2): ROSERS_RS11540 (WP_157041054.1, 433 aa), ROSERS_RS18265 (WP_011958242.1, 537 aa)
  a ubiquinone + NADH + 5 H(+)(in) = a ubiquinol + NAD(+) + 4 H(+)(out)
- NuoE, NADH:ubiquinone oxidoreductase 24 kD subunit (chain E) (COG1905; EC 7.1.1.2): ROSERS_RS18270 (WP_011958243.1, 178 aa), ROSERS_RS18940 (WP_011958371.1, 174 aa)
  a ubiquinone + NADH + 5 H(+)(in) = a ubiquinol + NAD(+) + 4 H(+)(out)
Not found in this genome: NDUFA12 (COG3761)

Pathway or system: NADH dehydrogenase.
